Organism: Beta vulgaris
Source: MapMan bin assignment (PLAZA 5.0)

Component LFR (1):
EL10Ac8g19543

Component G2481-1 (1):
EL10Ac5g12387

Component DSSP-related (2):
EL10Ac5g11114, EL10As6g23676

Component LUH (4):
EL10Ac8g20396, EL10Ac2g02555, EL10Ac8g18561, EL10Ac7g17827

MapMan bin: Chromatin organisation > nucleosome remodeling > SWI/SNF chromatin remodeling complexes > plant-specific components
Identifier: 12.4.1.3
Parent bin: Chromatin organisation > nucleosome remodeling > SWI/SNF chromatin remodeling complexes
Child terms with annotated genes: Chromatin organisation > nucleosome remodeling > SWI/SNF chromatin remodeling complexes > plant-specific components > component LFR (1); Chromatin organisation > nucleosome remodeling > SWI/SNF chromatin remodeling complexes > plant-specific components > component G2481-1 (1); Chromatin organisation > nucleosome remodeling > SWI/SNF chromatin remodeling complexes > plant-specific components > component DSSP-related (2); Chromatin organisation > nucleosome remodeling > SWI/SNF chromatin remodeling complexes > plant-specific components > component LUH (4)
